A KEGG organism pathway
Organism: Venturia canescens (Eukaryotes > Animals > Insects > Hymenoptera)
The steps and any description are KEGG's general ones. This genome's genes are matched to them by orthology.

## Reaction sequence 1
1) alpha-D-Glucose => alpha-D-Glucose 6-phosphate. ATP + alpha-D-Glucose <=> ADP + alpha-D-Glucose 6-phosphate (R01786, EC 2.7.1.1). Catalysed by hexokinase: Hex-A (122405815), 122409533. Alternatively: alpha-D-Glucose + ADP <=> alpha-D-Glucose 6-phosphate + AMP (R09085, EC 2.7.1.147). Catalysed by ADP-dependent glucokinase: 122415657.
2) alpha-D-Glucose 6-phosphate <=> D-Fructose 6-phosphate (R13199, EC 5.3.1.9). Catalysed by glucose-6-phosphate isomerase: Pgi (122412755).
3) D-Fructose 6-phosphate => D-Fructose 1,6-bisphosphate. ATP + D-Fructose 6-phosphate <=> ADP + D-Fructose 1,6-bisphosphate (R00756, EC 2.7.1.11). Catalysed by 6-phosphofructokinase 1: Pfk (122415747).
4) D-Fructose 1,6-bisphosphate <=> Glycerone phosphate + D-Glyceraldehyde 3-phosphate (R01068, EC 4.1.2.13). Catalysed by fructose-bisphosphate aldolase, class I: Ald1 (122405834), 122406305.
5) Glycerone phosphate <=> D-Glyceraldehyde 3-phosphate. D-Glyceraldehyde 3-phosphate <=> Glycerone phosphate (R01015, EC 5.3.1.1). Catalysed by triosephosphate isomerase (TIM): Tpi (122419549).
6) D-Glyceraldehyde 3-phosphate <=> 3-Phospho-D-glyceroyl phosphate. D-Glyceraldehyde 3-phosphate + Orthophosphate + NAD+ <=> 3-Phospho-D-glyceroyl phosphate + NADH + H+ (R01061, EC 1.2.1.12). Catalysed by glyceraldehyde 3-phosphate dehydrogenase (phosphorylating): 122407991, 122408346.
7) 3-Phospho-D-glyceroyl phosphate <=> 3-Phospho-D-glycerate. ATP + 3-Phospho-D-glycerate <=> ADP + 3-Phospho-D-glyceroyl phosphate (R01512, EC 2.7.2.3). Catalysed by phosphoglycerate kinase: Pgk (122410608).
8) 3-Phospho-D-glycerate <=> 2-Phospho-D-glycerate. 2-Phospho-D-glycerate <=> 3-Phospho-D-glycerate (R01518, EC 5.4.2.11). Catalysed by 2,3-bisphosphoglycerate-dependent phosphoglycerate mutase: Pglym78 (122410396).
9) 2-Phospho-D-glycerate <=> Phosphoenolpyruvate. 2-Phospho-D-glycerate <=> Phosphoenolpyruvate + H2O (R00658, EC 4.2.1.11). Catalysed by enolase 1/2/3: Eno (122406960), 122417253.
10) Phosphoenolpyruvate => Pyruvate. ATP + Pyruvate <=> ADP + Phosphoenolpyruvate (R00200, EC 2.7.1.40). Catalysed by pyruvate kinase: 122409657, 122410227.

## Reaction sequence 2
1) Oxaloacetate => Phosphoenolpyruvate. GTP + Oxaloacetate <=> GDP + Phosphoenolpyruvate + CO2 (R00431, EC 4.1.1.32). Catalysed by phosphoenolpyruvate carboxykinase (GTP): 122416711. Alternatively: ITP + Oxaloacetate <=> IDP + Phosphoenolpyruvate + CO2 (R00726, EC 4.1.1.32). Catalysed by phosphoenolpyruvate carboxykinase (GTP): 122416711.
2) Phosphoenolpyruvate <=> 2-Phospho-D-glycerate. Reaction R00658 (Eno, 122417253), as in step 9 of reaction sequence 1.
3) 2-Phospho-D-glycerate <=> 3-Phospho-D-glycerate. Reaction R01518 (Pglym78), as in step 8 of reaction sequence 1.
4) 3-Phospho-D-glycerate <=> 3-Phospho-D-glyceroyl phosphate. Reaction R01512 (Pgk), as in step 7 of reaction sequence 1.
5) 3-Phospho-D-glyceroyl phosphate <=> D-Glyceraldehyde 3-phosphate. Reaction R01061 (122407991, 122408346), as in step 6 of reaction sequence 1.
6) D-Glyceraldehyde 3-phosphate <=> Glycerone phosphate. Reaction R01015 (Tpi), as in step 5 of reaction sequence 1.
7) Glycerone phosphate + D-Glyceraldehyde 3-phosphate <=> D-Fructose 1,6-bisphosphate. Reaction R01068 (Ald1, 122406305), as in step 4 of reaction sequence 1.
8) D-Fructose 1,6-bisphosphate => D-Fructose 6-phosphate. D-Fructose 1,6-bisphosphate + H2O <=> D-Fructose 6-phosphate + Orthophosphate (R00762, EC 3.1.3.11). Catalysed by fructose-1,6-bisphosphatase I: fbp (122416930).

## Reaction sequence 3
1) Pyruvate + Thiamin diphosphate => 2-(alpha-Hydroxyethyl)thiamine diphosphate. Pyruvate + Thiamin diphosphate <=> 2-(alpha-Hydroxyethyl)thiamine diphosphate + CO2 (R00014, EC 1.2.4.1). Catalysed by pyruvate dehydrogenase E1 component subunit alpha: 122416918; pyruvate dehydrogenase E1 component subunit beta: Pdhb (122415425).
2) 2-(alpha-Hydroxyethyl)thiamine diphosphate + Enzyme N6-(lipoyl)lysine <=> [Dihydrolipoyllysine-residue acetyltransferase] S-acetyldihydrolipoyllysine + Thiamin diphosphate (R03270, EC 1.2.4.1). Catalysed by pyruvate dehydrogenase E1 component subunit alpha: 122416918; pyruvate dehydrogenase E1 component subunit beta: Pdhb.
3) [Dihydrolipoyllysine-residue acetyltransferase] S-acetyldihydrolipoyllysine <=> Acetyl-CoA + Enzyme N6-(dihydrolipoyl)lysine. Acetyl-CoA + Enzyme N6-(dihydrolipoyl)lysine <=> CoA + [Dihydrolipoyllysine-residue acetyltransferase] S-acetyldihydrolipoyllysine (R02569, EC 2.3.1.12). Catalysed by pyruvate dehydrogenase E2 component (dihydrolipoyllysine-residue acetyltransferase): 122406676, muc (122407622).
Alternative to steps 1-3: Pyruvate => Acetyl-CoA. Pyruvate + CoA + NAD+ <=> Acetyl-CoA + CO2 + NADH + H+ (R00209, EC 1.2.1.104). Catalysed by pyruvate dehydrogenase E1 component subunit alpha: 122416918; pyruvate dehydrogenase E1 component subunit beta: Pdhb; dihydrolipoyl dehydrogenase: 122413503; pyruvate dehydrogenase E2 component (dihydrolipoyllysine-residue acetyltransferase): 122406676, muc.
4) Enzyme N6-(dihydrolipoyl)lysine <=> Enzyme N6-(lipoyl)lysine. Enzyme N6-(dihydrolipoyl)lysine + NAD+ <=> Enzyme N6-(lipoyl)lysine + NADH + H+ (R07618, EC 1.8.1.4). Catalysed by dihydrolipoyl dehydrogenase: 122413503.

## Further reactions
alpha-D-Glucose <=> beta-D-Glucose (R01602, EC 5.1.3.3). Catalysed by aldose 1-epimerase: 122415671, 122416572, 122419540.
beta-D-Glucose => beta-D-Glucose 6-phosphate. ATP + beta-D-Glucose <=> ADP + beta-D-Glucose 6-phosphate (R01600, EC 2.7.1.1). Catalysed by hexokinase: Hex-A, 122409533.
beta-D-Glucose <=> beta-D-Glucose 6-phosphate. beta-D-Glucose + ADP <=> beta-D-Glucose 6-phosphate + AMP (R09086, EC 2.7.1.147). Catalysed by ADP-dependent glucokinase: 122415657.
alpha-D-Glucose 6-phosphate <=> beta-D-Glucose 6-phosphate (R02739, EC 5.1.3.15, 5.3.1.9). Catalysed by glucose-6-phosphate 1-epimerase: 122413723; glucose-6-phosphate isomerase: Pgi.
alpha-D-Glucose 6-phosphate <=> beta-D-Fructose 6-phosphate (R02740, EC 5.3.1.9). Catalysed by glucose-6-phosphate isomerase: Pgi.
2,3-Bisphospho-D-glycerate => 2-Phospho-D-glycerate. 2,3-Bisphospho-D-glycerate + H2O <=> 2-Phospho-D-glycerate + Orthophosphate (R09532, EC 3.1.3.80). Catalysed by multiple inositol-polyphosphate phosphatase / 2,3-bisphosphoglycerate 3-phosphatase: Mipp1 (122413837), Mipp2 (122414515).
Acetate => Acetyl-CoA. ATP + Acetate + CoA <=> AMP + Diphosphate + Acetyl-CoA (R00235, EC 6.2.1.1). Catalysed by acetyl-CoA synthetase: AcCoAS (122417243).
Acetaldehyde <=> Acetate. Acetaldehyde + NAD+ + H2O <=> Acetate + NADH + H+ (R00710, EC 1.2.1.3). Catalysed by aldehyde dehydrogenase (NAD+): Aldh (122412430), 122415823, 122416038, 122416060; aldehyde dehydrogenase family 7 member A1: Aldh7A1 (122410048).
Acetaldehyde <=> Acetate. Acetaldehyde + NADP+ + H2O <=> Acetate + NADPH + H+ (R00711, EC 1.2.1.5). Catalysed by aldehyde dehydrogenase (NAD(P)+): Aldh-III (122412436).
(S)-Lactate <=> Pyruvate. (S)-Lactate + NAD+ <=> Pyruvate + NADH + H+ (R00703, EC 1.1.1.27). Catalysed by L-lactate dehydrogenase: 122416787, 122416788, 122416910, 122417173.
Ethanol <=> Acetaldehyde. Ethanol + NADP+ <=> Acetaldehyde + NADPH + H+ (R00746, EC 1.1.1.2). Catalysed by alcohol dehydrogenase (NADP+): 122409881, 122419044.
Ethanol <=> Acetaldehyde. Ethanol + NAD+ <=> Acetaldehyde + NADH + H+ (R00754, EC 1.1.1.1). Catalysed by S-(hydroxymethyl)glutathione dehydrogenase / alcohol dehydrogenase: Fdh (122409874).
D-Glucose 1-phosphate <=> alpha-D-Glucose 6-phosphate (R00959, EC 5.4.2.2). Catalysed by phosphoglucomutase: Pgm1 (122408009); phosphoglucomutase / phosphopentomutase: Pgm2a (122412210).

## Compounds on the reference map, across all species
Pyruvate; Acetyl-CoA; D-Glucose; Acetate; Oxaloacetate; Thiamin diphosphate; Phosphoenolpyruvate; Acetaldehyde; D-Fructose 6-phosphate; D-Glucose 1-phosphate; Glycerone phosphate; D-Glyceraldehyde 3-phosphate; (S)-Lactate; 3-Phospho-D-glycerate; beta-D-Glucose; 3-Phospho-D-glyceroyl phosphate; alpha-D-Glucose; D-Fructose 1,6-bisphosphate; Ethanol; 2-Phospho-D-glycerate; alpha-D-Glucose 6-phosphate; 2,3-Bisphospho-D-glycerate; beta-D-Glucose 6-phosphate; Salicin; 2-(alpha-Hydroxyethyl)thiamine diphosphate; Arbutin; Arbutin 6-phosphate; Salicin 6-phosphate; Enzyme N6-(lipoyl)lysine; Enzyme N6-(dihydrolipoyl)lysine; [Dihydrolipoyllysine-residue acetyltransferase] S-acetyldihydrolipoyllysine

This pathway is Glycolysis / Gluconeogenesis - Venturia canescens.
KEGG pathway vcan00010
Class: Metabolism > Carbohydrate metabolism

Glycolysis is the process of converting glucose into pyruvate and generating small amounts of ATP (energy) and NADH (reducing power). It is a central pathway that produces important precursor metabolites: six-carbon compounds of glucose-6P and fructose-6P and three-carbon compounds of glycerone-P, glyceraldehyde-3P, glycerate-3P, phosphoenolpyruvate, and pyruvate. Acetyl-CoA, another important precursor metabolite, is produced by oxidative decarboxylation of pyruvate. When the enzyme genes of this pathway are examined in completely sequenced genomes, the reaction steps of three-carbon compounds from glycerone-P to pyruvate form a conserved core module, which is found in almost all organisms and which sometimes contains operon structures in bacterial genomes. Gluconeogenesis is a synthesis pathway of glucose from noncarbohydrate precursors. It is essentially a reversal of glycolysis with minor variations of alternative paths.

## Modules complete in this genome
Glycolysis, core module involving three-carbon compounds (M00002)
Gluconeogenesis, oxaloacetate => fructose-6P (M00003)
Glycolysis (Embden-Meyerhof pathway), glucose => pyruvate (M00001)
Pyruvate oxidation, pyruvate => acetyl-CoA (M00307)

## Related pathways
Citrate cycle (TCA cycle); Pentose phosphate pathway; Starch and sucrose metabolism; Pyruvate metabolism; Propanoate metabolism
